MapMan bin: Solute transport > carrier-mediated transport > APC superfamily > AAAP family > solute transporter (AAAP)
Species: Prasinoderma coloniale
Database: MapMan bin assignment (PLAZA 5.0)
Identifier: 24.2.3.4.7
Parent bin: Solute transport > carrier-mediated transport > APC superfamily > AAAP family

Genes assigned to this bin (2):
- PRCOL_00001700
- PRCOL_00005027
